Cardiolipin biosynthesis

Organism: Glycine soja
Source: Plant Reactome R-GSO-1119260; GO: cardiolipin biosynthetic process (GO:0032049)

Inferred computationally, by protein orthology, from the curated rice pathway; names of forms and residue numbers follow that pathway's proteins.

Part of: Fatty acid and lipid metabolism

Steps in order:

1. CDP-DAG synthesis
Inputs: CTP [cytosol] + PA [cytosol]
Outputs: CDP-DAG [endoplasmic reticulum membrane] + PPi [cytosol]
Enzyme or catalyst: Homologues of phosphatidate cytidylyltransferase [endoplasmic reticulum membrane], phosphatidate cytidylyltransferase activity (EC 2.7.7.41)
Where:
  PA = phosphatidate(2-)
  CDP-DAG = CDP-diacylglycerol(2-)
  Homologues of phosphatidate cytidylyltransferase = any of LOC114403402, LOC114372161, LOC114385201, LOC114402653
Follows, from another pathway: Synthesis of phosphatidic acid (in Phospholipid biosynthesis I)
Next: step 2
Leads on, in another pathway, to: Synthesis of phosphatidylserine (in Phospholipid biosynthesis I)

2. CDP-diacylglycerol+glycerol-3-phosphate-->phosphatidylglycerol phosphate+CMP
Inputs: CDP-DAG [mitochondrial inner membrane] + G3P [mitochondrial matrix]
Outputs: CMP [mitochondrial matrix] + Phosphatidylglycerol phosphate [mitochondrial inner membrane]
Enzyme or catalyst: LOC114420159 [mitochondrial inner membrane], CDP-diacylglycerol-glycerol-3-phosphate 3-phosphatidyltransferase activity (EC 2.7.8.5)
Where:
  G3P = sn-glycerol 3-phosphate(2-)
  CMP = cytidine 5'-monophosphate(2-)
Next: step 3

3. phosphatidylglycerol-phosphate+H2O-->phosphatidyl-glycerol+phosphate
Inputs: H2O [mitochondrial matrix] + Phosphatidylglycerol phosphate [mitochondrial inner membrane]
Outputs: Pi [mitochondrial matrix] + L-1-phosphatidyl-glycerol [mitochondrial inner membrane]
Enzyme or catalyst: Homologues of Phosphatidylglycerophosphatase [mitochondrial matrix], phosphatidylglycerophosphatase activity (EC 3.1.3.27)
Where:
  L-1-phosphatidyl-glycerol = an L-1-phosphatidyl-glycerol
  Homologues of Phosphatidylglycerophosphatase = any of Phosphatidylglycerophosphatase (LOC114381185), Phosphatidylglycerophosphatase (LOC114403502)
Next: step 4

4. phosphatidyl-glycerol+CDP-diacylglycerol-->Cardiolipin+CMP
Inputs: L-1-phosphatidyl-glycerol [mitochondrial inner membrane] + CDP-DAG [mitochondrial inner membrane]
Outputs: cardiolipin [mitochondrial inner membrane] + CMP [mitochondrial matrix]
Enzyme or catalyst: Homologues of cardiolipin synthase [mitochondrial inner membrane], cardiolipin synthase activity (EC 2.7.8)
Where:
  Homologues of cardiolipin synthase = any of LOC114372297, LOC114394919

Members (9): LOC114372161, LOC114372297, LOC114381185, LOC114385201, LOC114394919, LOC114402653, LOC114403402, LOC114403502, LOC114420159